# Plant reproduction > flowering

Organism: Spirodela polyrhiza
Source: MapMan bin assignment (MapMan store resource 545)

Plant reproduction > flowering > photoperiod pathway (8):
spipo10g0011300 spipo12g0012900 spipo12g0035300 spipo12g0052800 spipo28g0004200 spipo28g0017700 spipo29g0015300 spipo5g0007300

Plant reproduction > flowering > autonomous floral-promotion pathway (7):
- spipo10g0053000
- spipo1g0027600
- spipo21g0026300
- spipo22g0004900
- spipo24g0019700
- spipo2g0055400
- spipo3g0038700

Plant reproduction > flowering > flowering modulation (11):
- spipo11g0041700
- spipo14g0029500
- spipo14g0050400
- spipo18g0012000
- spipo19g0001700
- spipo28g0004600
- spipo2g0075700
- spipo2g0084400
- spipo5g0044100
- spipo5g0044400
- spipo9g0034500

Plant reproduction > flowering > floral meristem identity control (7):
- spipo0g0120600
- spipo20g0020600
- spipo20g0020800
- spipo20g0021000
- spipo2g0082200
- spipo32g0007500
- spipo4g0113500

Identifier: 28.1
Parent bin: Plant reproduction
Child terms with annotated genes: Plant reproduction > flowering > photoperiod pathway (8); Plant reproduction > flowering > autonomous floral-promotion pathway (7); Plant reproduction > flowering > flowering modulation (11); Plant reproduction > flowering > floral meristem identity control (7)
